Organism: Fervidibacillus albus MEBiC13591, genome GCF_026547225.1 (Bacilli); 14 of 15 orthologous groups of one pathway present.

- AccA, Acetyl-CoA carboxylase alpha subunit (COG0825; EC 6.4.1.2): OE104_RS02140 (WP_275417952.1, 318 aa)
- AccB, Biotin carboxyl carrier protein (COG0511): OE104_RS03760 (WP_275418247.1, 176 aa)
- AccD, Acetyl-CoA carboxylase beta subunit (COG0777; EC 6.4.1.2): OE104_RS02135 (WP_275417951.1, 289 aa)
- FabD, Malonyl CoA-acyl carrier protein transacylase (COG0331; EC 2.3.1.39): OE104_RS04985 (WP_275418471.1, 315 aa)
- FabH, 3-oxoacyl-[acyl-carrier-protein] synthase III (COG0332; EC 2.3.1.41;EC 2.3.1.180): OE104_RS06545 (WP_275418778.1, 327 aa), OE104_RS08370 (WP_275416439.1, 310 aa), OE104_RS08940 (WP_275416541.1, 341 aa)
- FabG, 3-oxoacyl-[acyl-carrier-protein] reductase (COG1028; EC 1.1.1.100): OE104_RS00145 (WP_275417613.1, 260 aa), OE104_RS04990 (WP_275418472.1, 247 aa), OE104_RS05530 (WP_275418580.1, 244 aa), OE104_RS07050 (WP_275418870.1, 258 aa), OE104_RS07940 (WP_275416355.1, 189 aa), OE104_RS08870 (WP_275416531.1, 247 aa), OE104_RS08930 (WP_275419131.1, 247 aa), OE104_RS10060 (WP_275416731.1, 246 aa), OE104_RS14690 (WP_275417524.1, 257 aa)
- FabA, 3-hydroxymyristoyl/3-hydroxydecanoyl-[acyl carrier protein] dehydratase (COG0764; EC 4.2.1.59): OE104_RS14360 (WP_275417464.1, 140 aa)
- FabI, Enoyl-[acyl-carrier-protein] reductase (COG0623; EC 1.3.1.9): OE104_RS08255 (WP_275416417.1, 258 aa)
- FabB, 3-oxoacyl-[acyl-carrier-protein] synthase (COG0304; EC 2.3.1.41): OE104_RS08365 (WP_275416438.1, 413 aa)
- PaaJ, Acetyl-CoA acetyltransferase (COG0183; EC 2.3.1.9): OE104_RS00685 (WP_275417712.1, 391 aa), OE104_RS01070 (WP_275417777.1, 401 aa), OE104_RS14085 (WP_275417415.1, 396 aa)
- FadB, 3-hydroxyacyl-CoA dehydrogenase (COG1250; EC 1.1.1.35): OE104_RS00680 (WP_275417711.1, 802 aa), OE104_RS01065 (WP_275417776.1, 293 aa), OE104_RS14090 (WP_275417416.1, 286 aa)
- CaiD, Enoyl-CoA hydratase/carnithine racemase (COG1024; EC 4.2.1.17;EC 4.2.1.149): OE104_RS00680 (WP_275417711.1, 802 aa), OE104_RS01055 (WP_275419005.1, 252 aa), OE104_RS01060 (WP_275417775.1, 257 aa), OE104_RS01075 (WP_275417778.1, 258 aa), OE104_RS02370 (WP_275417993.1, 257 aa), OE104_RS14730 (WP_275417530.1, 258 aa), OE104_RS14805 (WP_275419210.1, 262 aa)
- CaiA, Acyl-CoA dehydrogenase (COG1960; EC 1.3.99.-): OE104_RS00690 (WP_275418997.1, 594 aa), OE104_RS01950 (WP_275417916.1, 536 aa), OE104_RS03405 (WP_275418177.1, 380 aa), OE104_RS06060 (WP_275418686.1, 400 aa), OE104_RS11375 (WP_275416961.1, 556 aa), OE104_RS14095 (WP_275419197.1, 366 aa), OE104_RS14100 (WP_275417417.1, 377 aa)
- AcpP, Acyl carrier protein (COG0236): OE104_RS02755 (WP_275418062.1, 2252 aa), OE104_RS04995 (WP_275418473.1, 77 aa)
Not found in this genome: AccC (COG0439)

Pathway or system: Fatty acids biosynthesis.
